# Carbon fixation pathways in prokaryotes - Protaetiibacter intestinalis
KEGG pathway lyd00720
Organism: Protaetiibacter intestinalis (Prokaryotes > Bacteria > Actinomycetota > Protaetiibacter)
Genes are placed on KEGG's reference pathway by orthology. The organism may not use every step.
Class: Metabolism > Energy metabolism

Phosphate acetyltransferase-acetate kinase pathway, acetyl-CoA => acetate (module M00579, complete in this genome)
1. Acetyl-CoA <=> Acetyl phosphate. Acetyl-CoA + Orthophosphate <=> CoA + Acetyl phosphate (R00230, EC 2.3.1.8). Catalysed by phosphate acetyltransferase: D7I47_01305.
2. Acetyl phosphate <=> Acetate. ATP + Acetate <=> ADP + Acetyl phosphate (R00315, EC 2.7.2.1). Catalysed by acetate kinase: D7I47_01310.

Reductive citrate cycle (Arnon-Buchanan cycle) (module M00173, partly present)
1. Acetyl-CoA => Pyruvate. Reaction R01196 or R10866. No gene is listed for this step.
2. Pyruvate => Phosphoenolpyruvate. Reaction R00199 or R00206. No gene is listed for this step.
3. Phosphoenolpyruvate => Oxaloacetate. Reaction R00345. No gene is listed for this step.
Alternative to steps 2-3: Pyruvate => Oxaloacetate. ATP + Pyruvate + HCO3- <=> ADP + Orthophosphate + Oxaloacetate (R00344, EC 6.4.1.1). Catalysed by pyruvate carboxylase: D7I47_13810.
4. Oxaloacetate => (S)-Malate. (S)-Malate + NAD+ <=> Oxaloacetate + NADH + H+ (R00342, EC 1.1.1.37). Catalysed by malate dehydrogenase: D7I47_03850.
5. (S)-Malate <=> Fumarate. (S)-Malate <=> Fumarate + H2O (R01082, EC 4.2.1.2). Catalysed by fumarate hydratase, class II: D7I47_09395.
6. Fumarate <=> Succinate. Quinone + Succinate <=> Hydroquinone + Fumarate (R02164, EC 1.3.5.1). Catalysed by succinate dehydrogenase flavoprotein subunit: D7I47_02225, D7I47_08520, D7I47_10955; succinate dehydrogenase iron-sulfur subunit: D7I47_08515; succinate dehydrogenase cytochrome b subunit: sdhC (D7I47_08530); succinate dehydrogenase membrane anchor subunit: D7I47_08525.
7. Succinate => Succinyl-CoA. ATP + Succinate + CoA <=> ADP + Orthophosphate + Succinyl-CoA (R00405, EC 6.2.1.5). Catalysed by succinyl-CoA synthetase alpha subunit: sucD (D7I47_03940); succinyl-CoA synthetase beta subunit: D7I47_03945.
8. Succinyl-CoA => 2-Oxoglutarate. Reaction R01197. No gene is listed for this step.
9. 2-Oxoglutarate => Isocitrate. Isocitrate + NADP+ <=> 2-Oxoglutarate + CO2 + NADPH + H+ (R00267, EC 1.1.1.42). Catalysed by isocitrate dehydrogenase: D7I47_03855.
10. Isocitrate => cis-Aconitate. Isocitrate <=> cis-Aconitate + H2O (R01900, EC 4.2.1.3). Catalysed by aconitate hydratase A / 2-methylisocitrate dehydratase: acnA (D7I47_13450).
11. cis-Aconitate => Citrate. Citrate <=> cis-Aconitate + H2O (R01325, EC 4.2.1.3). Catalysed by aconitate hydratase A / 2-methylisocitrate dehydratase: acnA.
12. Citrate => (3S)-Citryl-CoA. Reaction R01322. No gene is listed for this step.
13. (3S)-Citryl-CoA => Oxaloacetate + Acetyl-CoA. Reaction R00354. No gene is listed for this step.

Further reactions
3-Methylfumaryl-CoA => (3S)-Citramalyl-CoA. 3-Methylfumaryl-CoA + H2O <=> (3S)-Citramalyl-CoA (R09282, EC 4.2.1.153). Catalysed by 3-methylfumaryl-CoA hydratase: D7I47_06160.
Acetoacetyl-CoA => Acetyl-CoA. 2 Acetyl-CoA <=> CoA + Acetoacetyl-CoA (R00238, EC 2.3.1.9). Catalysed by acetyl-CoA C-acetyltransferase: D7I47_07090, D7I47_08435.
10-Formyltetrahydrofolate => 5,10-Methenyltetrahydrofolate. 5,10-Methenyltetrahydrofolate + H2O <=> 10-Formyltetrahydrofolate + H+ (R01655, EC 3.5.4.9). Catalysed by methylenetetrahydrofolate dehydrogenase (NADP+) / methenyltetrahydrofolate cyclohydrolase: D7I47_03750.
5,10-Methenyltetrahydrofolate => 5,10-Methylenetetrahydrofolate. 5,10-Methylenetetrahydrofolate + NADP+ <=> 5,10-Methenyltetrahydrofolate + NADPH (R01220, EC 1.5.1.5). Catalysed by methylenetetrahydrofolate dehydrogenase (NADP+) / methenyltetrahydrofolate cyclohydrolase: D7I47_03750.
5,10-Methylenetetrahydrofolate => 5-Methyltetrahydrofolate. 5-Methyltetrahydrofolate + NAD+ <=> 5,10-Methylenetetrahydrofolate + NADH + H+ (R07168, EC 1.5.1.54). Catalysed by methylenetetrahydrofolate reductase (NADH): D7I47_00045.
Acetate => Acetyl-CoA. ATP + Acetate + CoA <=> AMP + Diphosphate + Acetyl-CoA (R00235, EC 6.2.1.1). Catalysed by acetyl-CoA synthetase: acs (D7I47_06470), acs (D7I47_08260).

Modules complete in this genome
Phosphate acetyltransferase-acetate kinase pathway, acetyl-CoA => acetate (M00579)
